vitamin E biosynthesis (tocopherols)

Organism: Oryza glaberrima
Source: OglaberrimaCyc enzyme list, placed on PMN pathways by enzyme name (computationally predicted pathway/genome database)

Reactions in order:
1. 3-(4-hydroxyphenyl)pyruvate + dioxygen => CO2 + homogentisate (EC 1.13.11.27; 4-HYDROXYPHENYLPYRUVATE-DIOXYGENASE-RXN)
   enzyme: 4-hydroxyphenylpyruvate dioxygenase, encoded by ORGLA02G0047600
2. H+ + homogentisate + phytyl diphosphate => 2-methyl-6-phytyl-1,4-benzoquinol + CO2 + diphosphate (EC 2.5.1.115; RXN-2541)
   enzyme: homogentisate phytyltransferase, encoded by ORGLA07G0253800, ORGLA06G0196500
3. S-adenosyl-L-methionine + 2-methyl-6-phytyl-1,4-benzoquinol => H+ + 2,3-dimethyl-6-phytyl-1,4-benzoquinol + S-adenosyl-L-homocysteine (EC 2.1.1.295; RXN-2542)
   enzyme: 2-methyl-6-phytyl-1,4-benzoquinone methyltransferase, encoded by ORGLA12G0160800, ORGLA07G0043000
4. 2,3-dimethyl-6-phytyl-1,4-benzoquinol => γ-tocopherol (EC 5.5.1.24; RXN-2543)
   enzyme: gamma-tocopherol cyclase, encoded by ORGLA02G0109500
5. S-adenosyl-L-methionine + γ-tocopherol => H+ + S-adenosyl-L-homocysteine + α-tocopherol (EC 2.1.1.95; TOCOPHEROL-O-METHYLTRANSFERASE-RXN)
   enzyme: gamma-tocopherol methyltransferase, encoded by ORGLA12G0044300, ORGLA10G0143000, ORGLA03G0182100, ORGLA02G0250000
6. 2-methyl-6-phytyl-1,4-benzoquinol => δ-tocopherol (EC 5.5.1.24; RXN-2561)
   enzyme: delta-tocopherol cyclase, encoded by ORGLA02G0109500
   follows step 2
7. S-adenosyl-L-methionine + δ-tocopherol => H+ + β-tocopherol + S-adenosyl-L-homocysteine (EC 2.1.1.95; RXN-2562)
   enzyme: delta-tocopherol methyltransferase, encoded by ORGLA12G0044300, ORGLA10G0143000, ORGLA03G0182100, ORGLA02G0250000

Genes (10): ORGLA02G0047600, ORGLA07G0253800, ORGLA06G0196500, ORGLA12G0160800, ORGLA07G0043000, ORGLA02G0109500, ORGLA12G0044300, ORGLA10G0143000, ORGLA03G0182100, ORGLA02G0250000

Identifier: PWY-1422
Synonyms: tocopherol biosynthesis
Pathway class: Vitamin Biosynthesis; Quinol and Quinone Biosynthesis
Evidence in the reference record: computational

Summary (from the reference record of this pathway):
Vitamin E refers to a collection of tocopherols including alpha-, beta-, gamma-, and delta-tocopherols which differ only in the number and position of methyl groups on the chromanol ring. Tocopherols are essential dietary components for humans and animals and act primarily as antioxidants. As for plants, they are proposed to be involved in the protection of chloroplast lipids and chlorophylls against oxidative damages. Alpha-tocopherol has been shown with the highest vitamin E activity. Tocopherols are synthesized only by photosynthetic organisms. Genes of all the pathway enzymes have been cloned from Arabidopsis.
